# Atrazine degradation - Bordetella bronchialis
KEGG pathway bbro00791
Organism: Bordetella bronchialis (Prokaryotes > Bacteria > Betaproteobacteria > Bordetella)
Genes are placed on KEGG's reference pathway by orthology. The organism may not use every step.
Class: Metabolism > Xenobiotics biodegradation and metabolism

Reactions:
Urea => CO2. Urea + H2O <=> CO2 + 2 Ammonia (R00131, EC 3.5.1.5). Catalysed by urease subunit alpha: BAU06_17340; urease subunit beta: BAU06_17335; urease subunit gamma: BAU06_17325.
Urea => HCO3-. Urea + 2 H2O <=> HCO3- + 2 Ammonia (R13420, EC 3.5.1.5). Catalysed by urease subunit alpha: BAU06_17340; urease subunit beta: BAU06_17335; urease subunit gamma: BAU06_17325.
